Organism: Corynebacterium ureicelerivorans. Proteins placed by automatic annotation (unreviewed entries).

Sub-pathway: AMP from IMP
Step 1 of 2: adenylosuccinate synthase (EC 6.3.4.4). Genes: purA (CUREI_10025, A0A077HKE3)
  IMP + L-aspartate + GTP = N(6)-(1,2-dicarboxyethyl)-AMP + GDP + phosphate + 2 H(+) [RHEA:15753]
Step 2 of 2: adenylosuccinate lyase (EC 4.3.2.2). Genes: CUREI_09600 (A0A077HM71)
  (2S)-2-[5-amino-1-(5-phospho-beta-D-ribosyl)imidazole-4-carboxamido]succinate = 5-amino-1-(5-phospho-beta-D-ribosyl)imidazole-4-carboxamide + fumarate [RHEA:23920]
  N(6)-(1,2-dicarboxyethyl)-AMP = fumarate + AMP [RHEA:16853]

Pathway: AMP biosynthesis via de novo pathway (purine metabolism) in Corynebacterium ureicelerivorans.
